EMBL GEMs Legionella clemsonensis CDC D5610: Aromatic Compounds Degradation, B Ketoadipate pathway
Organism: Legionella clemsonensis CDC D5610
4 reactions.
The model file names no subsystems; reactions are grouped by the subsystem or pathway that their identifiers have in BiGG, VMH, KEGG or MetaCyc, so a group may be only a fragment of its pathway.

- H2O + 5-Oxo-4,5-dihydrofuran-2-acetate → H+ + 3-Oxoadipate in the cytosol. 3-oxoadipate enol-lactone hydrolase (EC 3.1.1.24), no gene assigned.
- Succinyl-CoA + 3-Oxoadipate → 3-Oxoadipyl-CoA + Succinate in the cytosol. 3-oxoadipate CoA-transferase (EC 2.8.3.6), no gene assigned.
- O2 + 3,4-Dihydroxybenzoate → 2 H+ + Cis,cis-Butadiene-1,2,4-tricarboxylate in the cytosol. Protocatechuate 3 4 dioxygenase (EC 1.13.11.3), no gene assigned.
- H+ + Cis,cis-Butadiene-1,2,4-tricarboxylate → 4-Carboxymuconolactone in the cytosol. MUCCY kt (EC 5.5.1.2), no gene assigned.